Pathway: Bacterial secretion system - Halobacterium noricense
KEGG pathway hno03070
Organism: Halobacterium noricense (Prokaryotes > Archaea > Methanobacteriota > Halobacterium)
Derived from the reference map by orthology, which does not show that the pathway is active here.
Class: Environmental Information Processing > Membrane transport

## Genes
* LT974_13250: preprotein translocase subunit SecD [K03072]
* LT974_13255: protein translocase subunit SecF [K03074]
* secY (LT974_11960): preprotein translocase subunit SecY [K03076]
* ftsY (LT974_00415): signal recognition particle-docking protein FtsY [K03110]
* LT974_00430: signal recognition particle protein Srp54 [K03106; EC 3.6.5.4]
* LT974_04025: twin-arginine translocase TatA/TatE family subunit [K03116]
* LT974_00205: twin-arginine translocase subunit TatC [K03118]
* LT974_06090: hypothetical protein [K03194]
